One subsystem of phaeogem Pylaiella littoralis, a genome-scale metabolic model of Pylaiella littoralis: 5 reactions and 20 genes.

reaction | equation | compartment | EC | gene rule | PMID
2-Phospho-D-glycerate hydro-lyase | 2-phospho-D-glycerate <-> phosphoenolpyruvate + H2O | cytosol | - | (P_littoralis_Contig8_173_1) or (P_littoralis_Contig81_51_2) or (P_littoralis_Contig34_37_2) | -
phosphoenolpyruvate carboxylase | phosphoenolpyruvate + hydrogencarbonate -> phosphate + oxaloacetate | cytosol | - | (P_littoralis_Contig69_95_2) or (P_littoralis_Contig111_98_1) | -
Citrate oxaloacetate-lyase ((pro-3S)-CH2COO- -> acetyl-CoA) | acetyl-CoA + H2O + oxaloacetate -> citrate + CoA + H+ | cytosol | - | P_littoralis_Contig67_42_1 | -
2-Phospho-D-glycerate 2,3-phosphomutase | 2-phospho-D-glycerate <-> 3-phospho-D-glycerate | cytosol | - | (P_littoralis_Contig680_42_1) or (P_littoralis_Contig276_69_1) or (P_littoralis_Contig144_104_1) or (P_littoralis_Contig520_6_2) or (P_littoralis_Contig637_18_2) or (P_littoralis_Contig6_239_2) or (P_littoralis_Contig483_41_6) or (P_littoralis_Contig224_76_1) or (P_littoralis_Contig370_22_2 and P_littoralis_Contig370_25_1) or (P_littoralis_Contig125_62_1) or (P_littoralis_Contig6_238_1) or (P_littoralis_Contig688_25_1) or (P_littoralis_Contig370_25_1) | -
IDH (ambiguous) | D-threo-isocitrate + NADP+ <-> 2-oxoglutarate + CO2 + NADPH | cytosol | - | P_littoralis_Contig180_101_2 | -

Genes: P_littoralis_Contig8_173_1, P_littoralis_Contig81_51_2, P_littoralis_Contig34_37_2, P_littoralis_Contig680_42_1, P_littoralis_Contig276_69_1, P_littoralis_Contig144_104_1, P_littoralis_Contig520_6_2, P_littoralis_Contig637_18_2, P_littoralis_Contig6_239_2, P_littoralis_Contig483_41_6, P_littoralis_Contig224_76_1, P_littoralis_Contig370_22_2, P_littoralis_Contig370_25_1, P_littoralis_Contig125_62_1, P_littoralis_Contig6_238_1, P_littoralis_Contig688_25_1, P_littoralis_Contig67_42_1, P_littoralis_Contig180_101_2, P_littoralis_Contig69_95_2, P_littoralis_Contig111_98_1

Subsystem: ethylene biosynthesis V (engineered)